Biosynthesis of amino acids in Eremothecium sinecaudum
Subsystem of ecModel (Yeast-Species-GEMs, ec_Eremothecium_sinecaudum_GEM), a genome-scale metabolic model of Eremothecium sinecaudum. It holds 184 reactions and 103 genes.

reaction | equation | compartment | EC | gene rule | PMID
4-hydroxy-L-threonine synthase | 4-(phosphonooxy)-L-threonine + H2O -> 4-hydroxy-L-threonine + phosphate | cytoplasm | 4.2.3.1 | THR4 | -
homocitrate synthase | 2-oxoglutarate + acetyl-CoA + H2O -> CoA + H+ + homocitrate | nucleus | 2.3.3.14 | LYS21 or LYS20 | -
indole-3-glycerol-phosphate synthase | 1-(2-carboxyphenylamino)-1-deoxy-D-ribulose 5-phosphate + H+ -> 1-C-(indol-3-yl)glycerol 3-phosphate + CO2 + H2O | cytoplasm | 4.1.1.48, 4.1.3.27 | TRP3 | -
tryptophan synthase (indoleglycerol phosphate) (No1) | 1-C-(indol-3-yl)glycerol 3-phosphate + L-serine + 0.012456 prot_A0A0X8HU72 -> glyceraldehyde 3-phosphate + H2O + L-tryptophan | cytoplasm | - | TRP5 | -
glyceraldehyde-3-phosphate dehydrogenase (No1) | glyceraldehyde 3-phosphate + NAD + phosphate + 9.5785e-06 prot_A0A109UYN1 -> 1,3-bisphospho-D-glycerate + H+ + NADH | cytoplasm | - | - | -
diphosphoglyceromutase (No1) | 1,3-bisphospho-D-glycerate + 5.2411e-07 prot_A0A109V0G8 -> 2,3-bisphospho-D-glyceric acid + H+ | cytoplasm | - | GPM1 | -
diphosphoglyceromutase (reversible) (No1) | 2,3-bisphospho-D-glyceric acid + H+ + 5.2411e-07 prot_A0A109V0G8 -> 1,3-bisphospho-D-glycerate | cytoplasm | - | GPM1 | -
phosphoglycerate kinase (No1) | 1,3-bisphospho-D-glycerate + ADP + 2.8842e-07 prot_A0A0X8HRB3 -> 3-phosphonato-D-glycerate(3-) + ATP | cytoplasm | - | PGK1 | -
phosphoglycerate dehydrogenase (No1) | 3-phosphonato-D-glycerate(3-) + NAD + 8.9318e-07 prot_A0A120K1Z7 -> 3-phospho-hydroxypyruvate + H+ + NADH | cytoplasm | - | SER33 | -
phosphoserine transaminase (No1) | 3-phospho-hydroxypyruvate + L-glutamate + 0.00011156 prot_A0A0X8HWS0 -> 2-oxoglutarate + 3-phospho-serine | cytoplasm | - | SER1 | -
glutamate synthase (NADH2) | 2-oxoglutarate + H+ + L-glutamine + NADH -> 2 L-glutamate + NAD | cytoplasm | 1.4.1.14 | GLT1 | -
2-aminoadipate transaminase | 2-oxoadipic acid + L-glutamate -> 2-oxoglutarate + L-2-aminoadipate | cytoplasm | 2.6.1.39, 2.6.1.57, 2.6.1.7 | ARO8 or BNA3 | -
isoleucine transaminase | 2-oxoglutarate + L-isoleucine -> (S)-3-methyl-2-oxopentanoate + L-glutamate | cytoplasm | 2.6.1.42 | BAT2 | -
isoleucine transaminase (reversible) | (S)-3-methyl-2-oxopentanoate + L-glutamate -> 2-oxoglutarate + L-isoleucine | cytoplasm | 2.6.1.42 | BAT2 | -
leucine transaminase | 2-oxoglutarate + L-leucine -> 4-methyl-2-oxopentanoate + L-glutamate | cytoplasm | 2.6.1.42 | BAT2 | -
leucine transaminase (reversible) | 4-methyl-2-oxopentanoate + L-glutamate -> 2-oxoglutarate + L-leucine | cytoplasm | 2.6.1.42 | BAT2 | -
phenylalanine transaminase | 2-oxoglutarate + L-phenylalanine -> keto-phenylpyruvate + L-glutamate | cytoplasm | 2.6.1.39, 2.6.1.57 | ARO8 | -
phenylalanine transaminase (reversible) | keto-phenylpyruvate + L-glutamate -> 2-oxoglutarate + L-phenylalanine | cytoplasm | 2.6.1.39, 2.6.1.57 | ARO8 | -
tryptophan transaminase | 2-oxoglutarate + L-tryptophan -> indole-3-pyruvate + L-glutamate | cytoplasm | 2.6.1.39, 2.6.1.57 | ARO8 | -
glutamate 5-kinase | ATP + L-glutamate -> ADP + L-gamma-glutamyl phosphate | cytoplasm | 2.7.2.11 | PRO1 | -
glutamate-5-semialdehyde dehydrogenase | H+ + L-gamma-glutamyl phosphate + NADPH -> L-glutamic 5-semialdehyde + NADP(+) + phosphate | cytoplasm | 1.2.1.41 | PRO2 | -
isocitrate dehydrogenase (NADP) | isocitrate + NADP(+) -> 2-oxoglutarate + CO2 + NADPH | cytoplasm | 1.1.1.42 | IDP2 | -
valine transaminase | 2-oxoglutarate + L-valine -> 3-methyl-2-oxobutanoate + L-glutamate | cytoplasm | 2.6.1.42 | BAT2 | -
2-isopropylmalate synthase | 3-methyl-2-oxobutanoate + acetyl-CoA + H2O -> 2-isopropylmalate + CoA + H+ | cytoplasm | 2.3.3.13 | LEU4 or LEU9 | -
2-isopropylmalate hydratase (reversible) (No1) | 2-isopropylmalate + 2.9965e-05 prot_A0A0X8HVM0 -> 2-isopropylmaleic acid + H2O | cytoplasm | - | LEU1 | -
2-isopropylmalate hydratase (No1) | 2-isopropylmaleic acid + H2O + 2.9965e-05 prot_A0A0X8HVM0 -> 2-isopropylmalate | cytoplasm | - | LEU1 | -
3-isopropylmalate dehydratase (reversible) (No1) | 2-isopropylmaleic acid + H2O + 2.9965e-05 prot_A0A0X8HVM0 -> (2R,3S)-3-isopropylmalate | cytoplasm | - | LEU1 | -
3-isopropylmalate dehydrogenase | (2R,3S)-3-isopropylmalate + NAD -> (2S)-2-isopropyl-3-oxosuccinate + H+ + NADH | cytoplasm | 1.1.1.85 | LEU2 | -
2-oxo-4-methyl-3-carboxypentanoate decarboxylation | (2S)-2-isopropyl-3-oxosuccinate + H+ -> 4-methyl-2-oxopentanoate + CO2 | cytoplasm | 2.6.1.42 | BAT2 | -
3-isopropylmalate dehydratase (No1) | (2R,3S)-3-isopropylmalate + 2.9965e-05 prot_A0A0X8HVM0 -> 2-isopropylmaleic acid + H2O | cytoplasm | - | LEU1 | -
valine transaminase (reversible) | 3-methyl-2-oxobutanoate + L-glutamate -> 2-oxoglutarate + L-valine | cytoplasm | 2.6.1.42 | BAT2 | -
2-aminoadipate transaminase (reversible) | 2-oxoglutarate + L-2-aminoadipate -> 2-oxoadipic acid + L-glutamate | cytoplasm | 2.6.1.39, 2.6.1.57, 2.6.1.7 | ARO8 or BNA3 | -
histidinol-phosphate transaminase | 3-(imidazol-4-yl)-2-oxopropyl dihydrogen phosphate + L-glutamate -> 2-oxoglutarate + L-histidinol phosphate | cytoplasm | 2.6.1.9 | HIS5 | -
isocitrate dehydrogenase (NADP) (reversible) | 2-oxoglutarate + CO2 + NADPH -> isocitrate + NADP(+) | cytoplasm | 1.1.1.42 | IDP2 | -
cis-aconitate(3-) to isocitrate (reversible) | isocitrate -> cis-aconitate + H2O | cytoplasm | 4.2.1.3 | ACO1 | -
cis-aconitate(3-) to isocitrate | cis-aconitate + H2O -> isocitrate | cytoplasm | 4.2.1.3 | ACO1 | -
citrate to cis-aconitate(3-), cytoplasmic (reversible) | cis-aconitate + H2O -> citrate | cytoplasm | 4.2.1.3 | ACO1 | -
citrate to cis-aconitate(3-), cytoplasmic | citrate -> cis-aconitate + H2O | cytoplasm | 4.2.1.3 | ACO1 | -
tyrosine transaminase (reversible) | 2-oxoglutarate + L-tyrosine -> 3-(4-hydroxyphenyl)pyruvate + L-glutamate | cytoplasm | 2.6.1.39, 2.6.1.57 | ARO8 | -
tyrosine transaminase | 3-(4-hydroxyphenyl)pyruvate + L-glutamate -> 2-oxoglutarate + L-tyrosine | cytoplasm | 2.6.1.39, 2.6.1.57 | ARO8 | -
aspartate transaminase (arm) | 2-oxoglutarate + L-aspartate -> pmet_r_0216 | cytoplasm | - | AAT2 or AAT1 | -
aspartate transaminase (No1) | pmet_r_0216 + 8.6266e-07 prot_A0A0X8HUJ6 -> L-glutamate + oxaloacetate | cytoplasm | - | AAT2 | -
saccharopine dehydrogenase (NADP, L-glutamate forming) | H+ + L-allysine + L-glutamate + NADPH -> H2O + L-saccharopine + NADP(+) | cytoplasm | 1.5.1.10 | LYS9 | -
saccharopine dehydrogenase (NAD, L-lysine forming) (No1) | H2O + L-saccharopine + NAD + 1.4775e-05 prot_A0A0X8HT17 -> 2-oxoglutarate + H+ + L-lysine + NADH | cytoplasm | - | LYS1 | -
L-erythro-4-hydroxyglutamate:2-oxoglutarate aminotransferase (No1) | 2-oxoglutarate + erythro-4-hydroxy-L-glutamic acid + 8.6266e-07 prot_A0A0X8HUJ6 -> 4-hydroxy-2-oxoglutarate + L-glutamate | cytoplasm | - | AAT2 | -
glutamine synthetase (No1) | ammonium + ATP + L-glutamate + 5.2709e-06 prot_A0A0X8HWV9 -> ADP + H+ + L-glutamine + phosphate | cytoplasm | - | GLN1 | -
anthranilate synthase | chorismate + L-glutamine -> anthranilate + H+ + L-glutamate + pyruvate | cytoplasm | 4.1.3.27 | TRP2 and TRP3 | -
anthranilate phosphoribosyltransferase | anthranilate + PRPP -> diphosphate + N-(5-phospho-beta-D-ribosyl)anthranilate | cytoplasm | 2.4.2.18 | TRP4 | -
aspartate transaminase (reversible) (arm) | L-glutamate + oxaloacetate -> pmet_r_0216_REV | cytoplasm | - | AAT2 or AAT1 | -
aspartate transaminase (reversible) (No1) | 4.8393e-07 prot_A0A0X8HUJ6 + pmet_r_0216_REV -> 2-oxoglutarate + L-aspartate | cytoplasm | - | AAT2 | -
argininosuccinate synthase | ATP + L-aspartate + L-citrulline -> (N(omega)-L-arginino)succinic acid + AMP + diphosphate + H+ | cytoplasm | 6.3.4.5 | ARG1 | -
argininosuccinate lyase | (N(omega)-L-arginino)succinic acid -> fumarate + L-arginine | cytoplasm | 4.3.2.1 | ARG4 | -
argininosuccinate lyase (reversible) | fumarate + L-arginine -> (N(omega)-L-arginino)succinic acid | cytoplasm | 4.3.2.1 | ARG4 | -
argininosuccinate synthase (reversible) | (N(omega)-L-arginino)succinic acid + AMP + diphosphate + H+ -> ATP + L-aspartate + L-citrulline | cytoplasm | 6.3.4.5 | ARG1 | -
aspartate kinase (No1) | ATP + L-aspartate + 1.2237e-06 prot_A0A0X8HRB7 -> 4-phospho-L-aspartate + ADP | cytoplasm | - | HOM3 | -
aspartate-semialdehyde dehydrogenase | 4-phospho-L-aspartate + H+ + NADPH -> L-aspartate 4-semialdehyde + NADP(+) + phosphate | cytoplasm | 1.2.1.11 | HOM2 | -
homoserine dehydrogenase (NADH) | H+ + L-aspartate 4-semialdehyde + NADH -> L-homoserine + NAD | cytoplasm | 1.1.1.3 | HOM6 | -
homoserine kinase | ATP + L-homoserine -> ADP + H+ + O-phospho-L-homoserine | cytoplasm | 2.7.1.39 | THR1 | -
threonine synthase | H2O + O-phospho-L-homoserine -> L-threonine + phosphate | cytoplasm | 4.2.3.1 | THR4 | -
L-threonine deaminase | L-threonine -> 2-oxobutanoate + ammonium | cytoplasm | 4.3.1.17, 4.3.1.19 | CHA1 | -
threonine aldolase | L-threonine -> acetaldehyde + L-glycine | cytoplasm | 4.1.2.48 | GLY1 | -
glycine hydroxymethyltransferase (reversible) | 5,10-methylenetetrahydrofolate + H2O + L-glycine -> L-serine + THF | cytoplasm | 2.1.2.1 | SHM2 | -
glycine hydroxymethyltransferase | L-serine + THF -> 5,10-methylenetetrahydrofolate + H2O + L-glycine | cytoplasm | 2.1.2.1 | SHM2 | -
L-serine deaminase | L-serine -> ammonium + pyruvate | cytoplasm | 4.3.1.17, 4.3.1.19 | CHA1 | -
pyruvate carboxylase (No1) | ATP + bicarbonate + pyruvate + 4.6296e-06 prot_A0A109UYA7 -> ADP + H+ + oxaloacetate + phosphate | cytoplasm | - | PYC2 | -
cystathionine beta-synthase (No1) | L-homocysteine + L-serine + 1.292e-05 prot_A0A120K2R5 -> H2O + L-cystathionine | cytoplasm | - | CYS4 | -
cystathionine b-lyase | H2O + L-cystathionine -> ammonium + L-homocysteine + pyruvate | cytoplasm | 4.4.1.8 | STR3 | -
5-methyltetrahydropteroyltriglutamate-homocysteine S-methyltransferase | 5-methyltetrahydropteroyltri-L-glutamic acid + L-homocysteine -> L-methionine + tetrahydropteroyltri-L-glutamic acid | cytoplasm | 2.1.1.14 | MET6 | -
methionine adenosyltransferase (No1) | ATP + H2O + L-methionine + 3.1458 prot_A0A109UVW4 -> diphosphate + phosphate + S-adenosyl-L-methionine | cytoplasm | - | AW171_hschr31359 | -
methionine synthase | 5-methyltetrahydrofolate + L-homocysteine -> H+ + L-methionine + THF | cytoplasm | 2.1.1.14 | MET6 | -
cystathionine g-lyase | H2O + L-cystathionine -> 2-oxobutanoate + ammonium + L-cysteine | cytoplasm | 4.4.1.1 | CYS3 | -
cystathionine gamma-synthase | L-cysteine + O-acetyl-L-homoserine -> acetate + H+ + L-cystathionine | cytoplasm | 2.5.1.48 | STR2 | -
O-succinylhomoserine lyase (L-cysteine) (reversible) | H+ + L-cystathionine + succinate -> L-cysteine + O-succinyl-L-homoserine | cytoplasm | 4.4.1.1 | YLL058W or YML082W or CYS3 | -
O-succinylhomoserine lyase (L-cysteine) | L-cysteine + O-succinyl-L-homoserine -> H+ + L-cystathionine + succinate | cytoplasm | 4.4.1.1 | YLL058W or YML082W or CYS3 | -
homoserine dehydrogenase (NADP) | H+ + L-aspartate 4-semialdehyde + NADPH -> L-homoserine + NADP(+) | cytoplasm | 1.1.1.3 | HOM6 | -
arginase (No1) | H2O + L-arginine + 0.0010288 prot_A0A109UY09 -> ornithine + urea | cytoplasm | - | CAR1 | -
ornithine carbamoyltransferase | carbamoyl phosphate + ornithine -> H+ + L-citrulline + phosphate | cytoplasm | 2.1.3.3 | ARG3 | -
aspartate transaminase (reversible) (No2) | 4.8393e-07 prot_A0A125RDX8 + pmet_r_0216_REV -> 2-oxoglutarate + L-aspartate | cytoplasm | - | AAT1 | -
Imidazole-glycerol-3-phosphate synthase (No1) | 5-[(5-phospho-1-deoxy-D-ribulos-1-ylamino)methylideneamino]-1-(5-phospho-D-ribosyl)imidazole-4-carboxamide + L-glutamine + 2.2769e-06 prot_A0A0X8HTV1 -> AICAR + D-erythro-1-(imidazol-4-yl)glycerol 3-phosphate + H+ + L-glutamate | cytoplasm | - | HIS7 | -
imidazoleglycerol-phosphate dehydratase (No1) | D-erythro-1-(imidazol-4-yl)glycerol 3-phosphate + 2.7778e-07 prot_A0A120K1Q1 -> 3-(imidazol-4-yl)-2-oxopropyl dihydrogen phosphate + H2O | cytoplasm | - | HIS3 | -
aspartate transaminase (No2) | pmet_r_0216 + 8.6266e-07 prot_A0A125RDX8 -> L-glutamate + oxaloacetate | cytoplasm | - | AAT1 | -
histidinol-phosphatase (No1) | H2O + L-histidinol phosphate + 1.298e-07 prot_A0A0X8HV84 -> L-histidinol + phosphate | cytoplasm | - | HIS2 | -
histidinol dehydrogenase | H2O + L-histidinol + 2 NAD -> 3 H+ + L-histidine + 2 NADH | cytoplasm | 1.1.1.23, 3.5.4.19, 3.6.1.31 | HIS4 | -
L-aminoadipate-semialdehyde dehydrogenase (NADPH) | ATP + H+ + L-2-aminoadipate + NADPH -> AMP + diphosphate + L-allysine + NADP(+) | cytoplasm | 1.2.1.31, 1.2.1.95, 2.7.8.7 | LYS2 and LYS5 | -
phosphoserine phosphatase (L-serine) | 3-phospho-serine + H2O -> L-serine + phosphate | cytoplasm | 3.1.3.3 | SER2 | -
phosphoglycerate mutase (arm) | 3-phosphonato-D-glycerate(3-) -> pmet_r_0893 | cytoplasm | - | AW171_hschr265 or GPM1 | -
phosphoglycerate mutase (No1) | pmet_r_0893 + 5.2411e-07 prot_A0A120K0P8 -> 2-phospho-D-glyceric acid | cytoplasm | - | AW171_hschr265 | -
enolase | 2-phospho-D-glyceric acid -> H2O + phosphoenolpyruvate | cytoplasm | 4.2.1.11 | ERR2 or ENO1 or ENO2 or ERR3 or ERR1 | -
enolase (reversible) | H2O + phosphoenolpyruvate -> 2-phospho-D-glyceric acid | cytoplasm | 4.2.1.11 | ERR2 or ENO1 or ENO2 or ERR3 or ERR1 | -
phosphoglycerate mutase (reversible) (arm) | 2-phospho-D-glyceric acid -> pmet_r_0893_REV | cytoplasm | - | AW171_hschr265 or GPM1 | -
phosphoglycerate mutase (reversible) (No1) | 5.2411e-07 prot_A0A120K0P8 + pmet_r_0893_REV -> 3-phosphonato-D-glycerate(3-) | cytoplasm | - | AW171_hschr265 | -
phosphoglycerate kinase (reversible) (No1) | 3-phosphonato-D-glycerate(3-) + ATP + 7.8468e-07 prot_A0A0X8HRB3 -> 1,3-bisphospho-D-glycerate + ADP | cytoplasm | - | PGK1 | -
glyceraldehyde-3-phosphate dehydrogenase (reversible) (No1) | 1,3-bisphospho-D-glycerate + H+ + NADH + 3.7742e-06 prot_A0A109UYN1 -> glyceraldehyde 3-phosphate + NAD + phosphate | cytoplasm | - | - | -
transaldolase (No1) | glyceraldehyde 3-phosphate + sedoheptulose 7-phosphate + 2.1368e-05 prot_A0A0X8HUM8 -> D-erythrose 4-phosphate + D-fructose 6-phosphate | cytoplasm | - | TAL1 | -
3-deoxy-D-arabino-heptulosonate 7-phosphate synthetase (No1) | D-erythrose 4-phosphate + H2O + phosphoenolpyruvate + 2.2769e-06 prot_A0A109UZ91 -> 7-phospho-2-dehydro-3-deoxy-D-arabino-heptonic acid + phosphate | cytoplasm | - | ARO3 | -
3-dehydroquinate synthase (No1) | 7-phospho-2-dehydro-3-deoxy-D-arabino-heptonic acid + 8.9606e-07 prot_A0A109UX51 -> 3-dehydroquinate + phosphate | cytoplasm | - | ARO1 | -
3-dehydroquinate dehydratase (No1) | 3-dehydroquinate + 8.9606e-07 prot_A0A109UX51 -> 3-dehydroshikimate + H2O | cytoplasm | - | ARO1 | -
shikimate dehydrogenase (No1) | 3-dehydroshikimate + H+ + NADPH + 2.898e-06 prot_A0A109UX51 -> NADP(+) + shikimate | cytoplasm | - | ARO1 | -
shikimate kinase (No1) | ATP + shikimate + 4.6296e-06 prot_A0A109UX51 -> 3-phosphoshikimic acid + ADP + H+ | cytoplasm | - | ARO1 | -
3-phosphoshikimate 1-carboxyvinyltransferase (No1) | 3-phosphoshikimic acid + phosphoenolpyruvate + 8.2672e-06 prot_A0A109UX51 -> 5-O-(1-carboxyvinyl)-3-phosphoshikimic acid + phosphate | cytoplasm | - | ARO1 | -
chorismate synthase | 5-O-(1-carboxyvinyl)-3-phosphoshikimic acid -> chorismate + phosphate | cytoplasm | 4.2.3.5 | ARO2 | -
chorismate mutase (No1) | chorismate + 7.6947e-07 prot_A0A109UWD5 -> prephenate | cytoplasm | - | ARO7 | -
prephenate dehydratase | H+ + prephenate -> CO2 + H2O + keto-phenylpyruvate | cytoplasm | 4.2.1.51 | PHA2 | -
transketolase 2 (No1) | D-erythrose 4-phosphate + D-xylulose 5-phosphate + 2.851e-06 prot_A0A109UWT9 -> D-fructose 6-phosphate + glyceraldehyde 3-phosphate | cytoplasm | - | AW171_hschr2294 | -
phosphofructokinase (No1) | ATP + D-fructose 6-phosphate + 7.7809e-07 prot_A0A0X8HTZ2 -> ADP + D-fructose 1,6-bisphosphate + H+ | cytoplasm | - | PFK1 | -
fructose-bisphosphate aldolase (No1) | D-fructose 1,6-bisphosphate + 6.0386e-06 prot_A0A0X8HSX2 -> dihydroxyacetone phosphate + glyceraldehyde 3-phosphate | cytoplasm | - | FBA1 | -
triose-phosphate isomerase (No1) | dihydroxyacetone phosphate + 5.5556e-07 prot_A0A109V039 -> glyceraldehyde 3-phosphate | cytoplasm | - | TPI1 | -
fructose-bisphosphate aldolase (reversible) (No1) | dihydroxyacetone phosphate + glyceraldehyde 3-phosphate + 0.13889 prot_A0A0X8HSX2 -> D-fructose 1,6-bisphosphate | cytoplasm | - | FBA1 | -
transketolase 1 (reversible) (No1) | glyceraldehyde 3-phosphate + sedoheptulose 7-phosphate + 2.851e-06 prot_A0A109UWT9 -> D-xylulose 5-phosphate + ribose-5-phosphate | cytoplasm | - | AW171_hschr2294 | -
transketolase 1 (No1) | D-xylulose 5-phosphate + ribose-5-phosphate + 2.851e-06 prot_A0A109UWT9 -> glyceraldehyde 3-phosphate + sedoheptulose 7-phosphate | cytoplasm | - | AW171_hschr2294 | -
transketolase 2 (reversible) (No1) | D-fructose 6-phosphate + glyceraldehyde 3-phosphate + 2.851e-06 prot_A0A109UWT9 -> D-erythrose 4-phosphate + D-xylulose 5-phosphate | cytoplasm | - | AW171_hschr2294 | -
sedoheptulose 1,7-bisphosphate D-glyceraldehyde-3-phosphate-lyase (reversible) (No1) | D-erythrose 4-phosphate + dihydroxyacetone phosphate + 0.13889 prot_A0A0X8HSX2 -> sedoheptulose 1,7-bisphosphate | cytoplasm | - | FBA1 | -
sedoheptulose bisphosphatase | sedoheptulose 1,7-bisphosphate -> phosphate + sedoheptulose 7-phosphate | cytoplasm | 3.1.3.37 | SHB17 | -
phosphofructokinase (s7p) (No1) | ATP + sedoheptulose 7-phosphate + 7.7809e-07 prot_A0A0X8HTZ2 -> ADP + H+ + sedoheptulose 1,7-bisphosphate | cytoplasm | - | PFK1 | -
sedoheptulose 1,7-bisphosphate D-glyceraldehyde-3-phosphate-lyase (No1) | sedoheptulose 1,7-bisphosphate + 0.092593 prot_A0A0X8HSX2 -> D-erythrose 4-phosphate + dihydroxyacetone phosphate | cytoplasm | - | FBA1 | -
transaldolase (reversible) (No1) | D-erythrose 4-phosphate + D-fructose 6-phosphate + 1.213e-05 prot_A0A0X8HUM8 -> glyceraldehyde 3-phosphate + sedoheptulose 7-phosphate | cytoplasm | - | TAL1 | -
triose-phosphate isomerase (reversible) (No1) | glyceraldehyde 3-phosphate + 1.6633e-08 prot_A0A109V039 -> dihydroxyacetone phosphate | cytoplasm | - | TPI1 | -
D-fructose 1-phosphate D-glyceraldehyde-3-phosphate-lyase (reversible) (No1) | D-glyceraldehyde + dihydroxyacetone phosphate + 0.13889 prot_A0A0X8HSX2 -> D-fructose 1-phosphate | cytoplasm | - | FBA1 | -
D-fructose 1-phosphate D-glyceraldehyde-3-phosphate-lyase (No1) | D-fructose 1-phosphate + 4.5687e-05 prot_A0A0X8HSX2 -> D-glyceraldehyde + dihydroxyacetone phosphate | cytoplasm | - | FBA1 | -
ribulose 5-phosphate 3-epimerase (reversible) (No1) | D-xylulose 5-phosphate + 2.1368e-07 prot_A0A109UX06 -> D-ribulose 5-phosphate | cytoplasm | - | RPE1 | -
ribose-5-phosphate isomerase | D-ribulose 5-phosphate -> ribose-5-phosphate | cytoplasm | 5.3.1.6 | RKI1 | -
phosphoribosylpyrophosphate synthetase | ATP + ribose-5-phosphate -> AMP + H+ + PRPP | cytoplasm | 2.7.6.1 | (PRS1 and PRS2) or (PRS1 and PRS3) or (PRS1 and AW171_hschr84684) or (PRS2 and PRS5) or (AW171_hschr84684 and PRS5) | -
ATP phosphoribosyltransferase | ATP + PRPP -> 5-phosphoribosyl-ATP + diphosphate | cytoplasm | 2.4.2.17 | HIS1 | -
phosphoribosyl-ATP pyrophosphatase | 5-phosphoribosyl-ATP + H2O -> 1-(5-phosphoribosyl)-5'-AMP + diphosphate + H+ | cytoplasm | 1.1.1.23, 3.5.4.19, 3.6.1.31 | HIS4 | -
phosphoribosyl-AMP cyclohydrolase | 1-(5-phosphoribosyl)-5'-AMP + H2O -> 1-(5-phospho-D-ribosyl)-5-[(5-phospho-D-ribosylamino)methylideneamino]imidazole-4-carboxamide | cytoplasm | 1.1.1.23, 3.5.4.19, 3.6.1.31 | HIS4 | -
1-(5-phosphoribosyl)-5-[(5-phosphoribosylamino)methylideneamino)imidazole-4-carboxamide isomerase (No1) | 1-(5-phospho-D-ribosyl)-5-[(5-phospho-D-ribosylamino)methylideneamino]imidazole-4-carboxamide + 8.6806e-06 prot_A0A0X8HSJ3 -> 5-[(5-phospho-1-deoxy-D-ribulos-1-ylamino)methylideneamino]-1-(5-phospho-D-ribosyl)imidazole-4-carboxamide | cytoplasm | - | HIS6 | -
ribose-5-phosphate isomerase (reversible) | ribose-5-phosphate -> D-ribulose 5-phosphate | cytoplasm | 5.3.1.6 | RKI1 | -
ribulose 5-phosphate 3-epimerase (No1) | D-ribulose 5-phosphate + 2.1368e-07 prot_A0A109UX06 -> D-xylulose 5-phosphate | cytoplasm | - | RPE1 | -
phosphoglycerate mutase (reversible) (No2) | 5.2411e-07 prot_A0A109V0G8 + pmet_r_0893_REV -> 3-phosphonato-D-glycerate(3-) | cytoplasm | - | GPM1 | -
pyruvate kinase (No1) | ADP + H+ + phosphoenolpyruvate + 1.1973e-06 prot_A0A0X8HT91 -> ATP + pyruvate | cytoplasm | - | AW171_hschr52992 | -
phosphoglycerate mutase (No2) | 5.2411e-07 prot_A0A109V0G8 + pmet_r_0893 -> 2-phospho-D-glyceric acid | cytoplasm | - | GPM1 | -
isocitrate dehydrogenase (NADP+), peroxisomal | isocitrate + NADP(+) -> 2-oxoglutarate + CO2 + NADPH | peroxisome | 1.1.1.42 | IDP3 | -
aspartate transaminase (No1) | 2-oxoglutarate [peroxisome] + L-aspartate [peroxisome] + 8.6266e-07 prot_A0A0X8HUJ6 [cytoplasm] -> L-glutamate [peroxisome] + oxaloacetate [peroxisome] | several | - | AAT2 | -
tyrosine transaminase (No1) | 3-(4-hydroxyphenyl)pyruvate [peroxisome] + L-glutamate [peroxisome] + 4.1459e-07 prot_A0A0X8HUJ6 [cytoplasm] -> 2-oxoglutarate [peroxisome] + L-tyrosine [peroxisome] | several | - | AAT2 | -
L-erythro-4-hydroxyglutamate:2-oxoglutarate aminotransferase (No1) | 2-oxoglutarate [peroxisome] + erythro-4-hydroxy-L-glutamic acid [peroxisome] + 8.6266e-07 prot_A0A0X8HUJ6 [cytoplasm] -> 4-hydroxy-2-oxoglutarate [peroxisome] + L-glutamate [peroxisome] | several | - | AAT2 | -
aspartate transaminase (reversible) (No1) | L-glutamate [peroxisome] + oxaloacetate [peroxisome] + 4.8393e-07 prot_A0A0X8HUJ6 [cytoplasm] -> 2-oxoglutarate [peroxisome] + L-aspartate [peroxisome] | several | - | AAT2 | -
citrate synthase, peroxisomal | acetyl-CoA + H2O + oxaloacetate -> citrate + CoA + H+ | peroxisome | 2.3.3.16 | CIT2 | -
L-allo-threonine aldolase | L-allothreonine -> acetaldehyde + L-glycine | cytoplasm | 4.1.2.48 | GLY1 | -
2-deoxy-D-arabino-heptulosonate 7-phosphate synthetase (No1) | D-erythrose 4-phosphate [mitochondrion] + H2O [mitochondrion] + phosphoenolpyruvate [mitochondrion] + 2.2769e-06 prot_A0A109UZ91 [cytoplasm] -> 7-phospho-2-dehydro-3-deoxy-D-arabino-heptonic acid [mitochondrion] + phosphate [mitochondrion] | several | - | ARO3 | -
2-oxo-4-methyl-3-carboxypentanoate decarboxylation (No1) | (2S)-2-isopropyl-3-oxosuccinate [mitochondrion] + H+ [mitochondrion] + 2.2474e-07 prot_A0A0X8HUY9 [cytoplasm] -> 4-methyl-2-oxopentanoate [mitochondrion] + CO2 [mitochondrion] | several | - | BAT1 | -
leucine transaminase (reversible) (No1) | 4-methyl-2-oxopentanoate [mitochondrion] + L-glutamate [mitochondrion] + 2.584e-07 prot_A0A0X8HUY9 [cytoplasm] -> 2-oxoglutarate [mitochondrion] + L-leucine [mitochondrion] | several | - | BAT1 | -
L-alanine transaminase | 2-oxoglutarate + L-alanine -> L-glutamate + pyruvate | mitochondrion | 2.6.1.2 | AW171_hschr2447 | -
aspartate transaminase | L-glutamate + oxaloacetate -> 2-oxoglutarate + L-aspartate | mitochondrion | 2.6.1.1 | AAT1 | -
L-erythro-4-hydroxyglutamate:2-oxoglutarate aminotransferase | 2-oxoglutarate + erythro-4-hydroxy-L-glutamic acid -> 4-hydroxy-2-oxoglutarate + L-glutamate | mitochondrion | 2.6.1.1 | AAT1 | -
L-alanine transaminase (reversible) | L-glutamate + pyruvate -> 2-oxoglutarate + L-alanine | mitochondrion | 2.6.1.2 | AW171_hschr2447 | -
homocitrate synthase | 2-oxoglutarate + acetyl-CoA + H2O -> CoA + H+ + homocitrate | mitochondrion | 2.3.3.14 | LYS21 or LYS20 | -
2-methylcitrate dehydratase (No1) | homocitrate [mitochondrion] + 0.00011111 prot_A0A0X8HT56 [cytoplasm] -> but-1-ene-1,2,4-tricarboxylic acid [mitochondrion] + H2O [mitochondrion] | several | - | LYS4 | -
homoacontinate hydratase (arm) | but-1-ene-1,2,4-tricarboxylic acid + H2O -> pmet_r_0542 | mitochondrion | - | ACO2 or LYS4 | -
homoacontinate hydratase (No1) | pmet_r_0542 [mitochondrion] + 0.00037037 prot_A0A109UYG4 [cytoplasm] -> homoisocitrate [mitochondrion] | several | - | ACO2 | -
homoisocitrate dehydrogenase | homoisocitrate + NAD -> 2-oxoadipic acid + CO2 + H+ + NADH | mitochondrion | 1.1.1.87 | LYS12 | -
homoacontinate hydratase (reversible) (arm) | homoisocitrate -> pmet_r_0542_REV | mitochondrion | - | ACO2 or LYS4 | -
homoacontinate hydratase (reversible) (No1) | 1.382e-10 prot_A0A109UYG4 [cytoplasm] + pmet_r_0542_REV [mitochondrion] -> but-1-ene-1,2,4-tricarboxylic acid [mitochondrion] + H2O [mitochondrion] | several | - | ACO2 | -
2-methylcitrate dehydratase (reversible) (No1) | but-1-ene-1,2,4-tricarboxylic acid [mitochondrion] + H2O [mitochondrion] + 0.00011111 prot_A0A0X8HT56 [cytoplasm] -> homocitrate [mitochondrion] | several | - | LYS4 | -
homoacontinate hydratase (reversible) (No2) | 0.00011111 prot_A0A0X8HT56 [cytoplasm] + pmet_r_0542_REV [mitochondrion] -> but-1-ene-1,2,4-tricarboxylic acid [mitochondrion] + H2O [mitochondrion] | several | - | LYS4 | -
homoacontinate hydratase (No2) | 0.00011111 prot_A0A0X8HT56 [cytoplasm] + pmet_r_0542 [mitochondrion] -> homoisocitrate [mitochondrion] | several | - | LYS4 | -
isoleucine transaminase (No1) | 2-oxoglutarate [mitochondrion] + L-isoleucine [mitochondrion] + 2.584e-07 prot_A0A0X8HUY9 [cytoplasm] -> (S)-3-methyl-2-oxopentanoate [mitochondrion] + L-glutamate [mitochondrion] | several | - | BAT1 | -
isoleucine transaminase (reversible) (No1) | (S)-3-methyl-2-oxopentanoate [mitochondrion] + L-glutamate [mitochondrion] + 2.584e-07 prot_A0A0X8HUY9 [cytoplasm] -> 2-oxoglutarate [mitochondrion] + L-isoleucine [mitochondrion] | several | - | BAT1 | -
leucine transaminase (No1) | 2-oxoglutarate [mitochondrion] + L-leucine [mitochondrion] + 3.0933e-07 prot_A0A0X8HUY9 [cytoplasm] -> 4-methyl-2-oxopentanoate [mitochondrion] + L-glutamate [mitochondrion] | several | - | BAT1 | -
N-acteylglutamate synthase (No1) | acetyl-CoA [mitochondrion] + L-glutamate [mitochondrion] + 0.0012626 prot_A0A109UY42 [cytoplasm] -> CoA [mitochondrion] + H+ [mitochondrion] + N-acetyl-L-glutamate [mitochondrion] | several | - | ARG2 | -
acetylglutamate kinase | ATP + N-acetyl-L-glutamate -> ADP + N-acetyl-L-gamma-glutamyl phosphate | mitochondrion | 1.2.1.38, 2.7.2.8 | ARG5,6 | -
N-acetyl-g-glutamyl-phosphate reductase | H+ + N-acetyl-L-gamma-glutamyl phosphate + NADPH -> 2-acetamido-5-oxopentanoate + NADP(+) + phosphate | mitochondrion | 1.2.1.38, 2.7.2.8 | ARG5,6 | -
isocitrate dehydrogenase (No1) | isocitrate [mitochondrion] + NADP(+) [mitochondrion] + 4.7646e-06 prot_A0A0X8HRE4 [cytoplasm] -> 2-oxoglutarate [mitochondrion] + CO2 [mitochondrion] + NADPH [mitochondrion] | several | - | IDP1 | -
valine transaminase, mitochondiral (No1) | 2-oxoglutarate [mitochondrion] + L-valine [mitochondrion] + 2.2474e-07 prot_A0A0X8HUY9 [cytoplasm] -> 3-methyl-2-oxobutanoate [mitochondrion] + L-glutamate [mitochondrion] | several | - | BAT1 | -
2-isopropylmalate synthase | 3-methyl-2-oxobutanoate + acetyl-CoA + H2O -> 2-isopropylmalate + CoA + H+ | mitochondrion | 2.3.3.13 | LEU4 | -
valine transaminase, mitochondiral (reversible) (No1) | 3-methyl-2-oxobutanoate [mitochondrion] + L-glutamate [mitochondrion] + 2.584e-07 prot_A0A0X8HUY9 [cytoplasm] -> 2-oxoglutarate [mitochondrion] + L-valine [mitochondrion] | several | - | BAT1 | -
N-acteylglutamate synthase (reversible) (No1) | CoA [mitochondrion] + H+ [mitochondrion] + N-acetyl-L-glutamate [mitochondrion] + 0.00035613 prot_A0A109UY42 [cytoplasm] -> acetyl-CoA [mitochondrion] + L-glutamate [mitochondrion] | several | - | ARG2 | -
citrate synthase | acetyl-CoA + H2O + oxaloacetate -> citrate + CoA + H+ | mitochondrion | 2.3.3.1 | CIT1 | -
citrate to cis-aconitate(3-) | citrate -> cis-aconitate + H2O | mitochondrion | 4.2.1.3 | ACO1 | -
cis-aconitate(3-) to isocitrate | cis-aconitate + H2O -> isocitrate | mitochondrion | 4.2.1.3 | ACO1 | -
isocitrate dehydrogenase (NAD+) | isocitrate + NAD -> 2-oxoglutarate + CO2 + NADH | mitochondrion | 1.1.1.41 | IDH1 and IDH2 | -
cis-aconitate(3-) to isocitrate (reversible) | isocitrate -> cis-aconitate + H2O | mitochondrion | 4.2.1.3 | ACO1 | -
citrate to cis-aconitate(3-) (reversible) | cis-aconitate + H2O -> citrate | mitochondrion | 4.2.1.3 | ACO1 | -
2-aceto-2-hydroxybutanoate synthase | 2-oxobutanoate + H+ + pyruvate -> (S)-2-acetyl-2-hydroxybutanoate + CO2 | mitochondrion | 2.2.1.6 | (ILV6 and ILV2) or ILV2 | -
ketol-acid reductoisomerase (2-aceto-2-hydroxybutanoate) (No1) | (S)-2-acetyl-2-hydroxybutanoate [mitochondrion] + H+ [mitochondrion] + NADPH [mitochondrion] + 0.00028345 prot_A0A109UZP0 [cytoplasm] -> (2R,3R)-2,3-dihydroxy-3-methylpentanoate [mitochondrion] + NADP(+) [mitochondrion] | several | - | ILV5 | -
dihydroxy-acid dehydratase (2,3-dihydroxy-3-methylpentanoate) | (2R,3R)-2,3-dihydroxy-3-methylpentanoate -> (S)-3-methyl-2-oxopentanoate + H2O | mitochondrion | 4.2.1.9 | ILV3 | -
acetolactate synthase | H+ + 2 pyruvate -> 2-acetyllactic acid + CO2 | mitochondrion | 2.2.1.6 | (ILV6 and ILV2) or ILV2 | -
acetohydroxy acid isomeroreductase (No1) | 2-acetyllactic acid [mitochondrion] + H+ [mitochondrion] + NADPH [mitochondrion] + 0.00028345 prot_A0A109UZP0 [cytoplasm] -> (R)-2,3-dihydroxy-3-methylbutanoate [mitochondrion] + NADP(+) [mitochondrion] | several | - | ILV5 | -
dihydroxy-acid dehydratase (2,3-dihydroxy-3-methylbutanoate) | (R)-2,3-dihydroxy-3-methylbutanoate -> 3-methyl-2-oxobutanoate + H2O | mitochondrion | 4.2.1.9 | ILV3 | -
L-hydroxyproline reductase (NADP) (No1) | 1-pyrroline-3-hydroxy-5-carboxylic acid + 2 H+ + NADPH + 4.0026e-07 prot_A0A0X8HW33 -> L-proline + NADP(+) | cytoplasm | - | PRO3 | -
L-threonine deaminase (No1) | L-threonine [mitochondrion] + 9.6787e-07 prot_A0A109UYD6 [cytoplasm] -> 2-oxobutanoate [mitochondrion] + ammonium [mitochondrion] | several | - | ILV1 | -
pyrroline-5-carboxylate reductase (No1) | 1-pyrroline-5-carboxylate + 2 H+ + NADPH + 4.0026e-07 prot_A0A0X8HW33 -> L-proline + NADP(+) | cytoplasm | - | PRO3 | -
raffinose invertase (No1) | raffinose [extracellular] + 8.6806e-06 prot_A0A0X8HSJ3 [cytoplasm] -> D-fructose [extracellular] + melibiose [extracellular] | several | - | HIS6 | -
glycine hydroxymethyltransferase (No1) | L-serine [mitochondrion] + THF [mitochondrion] + 1.8519e-05 prot_A0A109UVA6 [cytoplasm] -> 5,10-methylenetetrahydrofolate [mitochondrion] + H2O [mitochondrion] + L-glycine [mitochondrion] | several | - | SHM1 | -
glycine hydroxymethyltransferase (reversible) (No1) | 5,10-methylenetetrahydrofolate [mitochondrion] + H2O [mitochondrion] + L-glycine [mitochondrion] + 1.7581e-05 prot_A0A109UVA6 [cytoplasm] -> L-serine [mitochondrion] + THF [mitochondrion] | several | - | SHM1 | -